AGORA2 Actinomyces odontolyticus ATCC 17982: Glycerophospholipid metabolism
Organism: Actinomyces odontolyticus ATCC 17982
105 reactions and 18 genes.

- 1-tetradecanoyl-sn-glycerol 3-phosphate + Tetradecanoyl-CoA (n-C14:0CoA) -> CoA + 1,2-ditetradecanoyl-sn-glycerol 3-phosphate in the cytosol. myristoyl-1-acylglycerol-3-phosphate O-acyltransferase (EC 2.3.1.51), encoded by 411466.7.peg.1558 or 411466.7.peg.1712. MetaNetX MNXR94333.
- CTP + H+ + 1,2-ditetradecanoyl-sn-glycerol 3-phosphate -> CDP-1,2-ditetradecanoylglycerol + Diphosphate in the cytosol. CDP-diacylglycerol synthetase (n-C14:0) (EC 2.7.7.41), encoded by 411466.7.peg.1530. MetaNetX MNXR82152.
- CDP-1,2-ditetradecanoylglycerol + Glycerol 3-phosphate -> CMP + H+ + Phosphatidylglycerophosphate (ditetradecanoyl, n-C14:0) in the cytosol. Phosphatidylglycerol synthase (n-C14:0) (EC 2.7.8.5), encoded by 411466.7.peg.1295 or 411466.7.peg.1453. MetaNetX MNXR69693.
- 1-hexadecanoyl-sn-glycerol 3-phosphate + Palmitoyl-CoA (n-C16:0CoA) -> CoA + 1,2-dihexadecanoyl-sn-glycerol 3-phosphate in the cytosol. palmitoyl-1-acylglycerol-3-phosphate O-acyltransferase (EC 2.3.1.51), encoded by 411466.7.peg.1558 or 411466.7.peg.1712. MetaNetX MNXR94332.
- CTP + H+ + 1,2-dihexadecanoyl-sn-glycerol 3-phosphate -> CDP-1,2-dihexadecanoylglycerol + Diphosphate in the cytosol. CDP-diacylglycerol synthetase (n-C16:0) (EC 2.7.7.41), encoded by 411466.7.peg.1530. MetaNetX MNXR82153.
- CDP-1,2-dihexadecanoylglycerol + Glycerol 3-phosphate -> CMP + H+ + Phosphatidylglycerophosphate (dihexadecanoyl, n-C16:0) in the cytosol. Phosphatidylglycerol synthase (n-C16:0) (EC 2.7.8.5), encoded by 411466.7.peg.1295 or 411466.7.peg.1453. MetaNetX MNXR69695.
- 1-octadecanoyl-sn-glycerol 3-phosphate + Stearoyl-CoA (n-C18:0CoA) -> CoA + 1,2-dioctadecanoyl-sn-glycerol 3-phosphate in the cytosol. stearoyl-1-acylglycerol-3-phosphate O-acyltransferase (EC 2.3.1.51), encoded by 411466.7.peg.1558 or 411466.7.peg.1712. MetaNetX MNXR94334.
- CTP + H+ + 1,2-dioctadecanoyl-sn-glycerol 3-phosphate -> CDP-1,2-dioctadecanoylglycerol + Diphosphate in the cytosol. CDP-diacylglycerol synthetase (n-C18:0) (EC 2.7.7.41), encoded by 411466.7.peg.1530. MetaNetX MNXR82154.
- CDP-1,2-dioctadecanoylglycerol + Glycerol 3-phosphate -> CMP + H+ + Phosphatidylglycerophosphate (dioctadecanoyl, n-C18:0) in the cytosol. Phosphatidylglycerol synthase (n-C18:0) (EC 2.7.8.5), encoded by 411466.7.peg.1295 or 411466.7.peg.1453. MetaNetX MNXR69698.
- 1-anteisopentadecanoyl-sn-glycerol 3-phosphate (12-methyl-tetradecanoyl, anteiso-C15) + fa4coa,Anteiso-C15:0 CoA Anteisopentadecanoyl-CoA -> CoA + H+ + 1,2-dianteisopentadecanoyl-sn-glycerol 3-phosphate (12-methyl-tetradecanoyl, anteiso-C15) in the cytosol. anteisopentadecanoyl-1-acylglycerol-3-phosphate O-acyltransferase (EC 2.3.1.51), encoded by 411466.7.peg.1558 or 411466.7.peg.1712. MetaNetX MNXR28675.
- CTP + H+ + 1,2-dianteisopentadecanoyl-sn-glycerol 3-phosphate (12-methyl-tetradecanoyl, anteiso-C15) -> CDP-1,2-dianteisopentadecanoylglycerol (12-methyl-tetradecanoyl, anteiso-C15) + Diphosphate in the cytosol. anteisopentadecanoyl-phosphatidate cytidylyltransferase (EC 2.7.7.41), encoded by 411466.7.peg.1530. MetaNetX MNXR80505.
- CDP-1,2-dianteisopentadecanoylglycerol (12-methyl-tetradecanoyl, anteiso-C15) + Glycerol 3-phosphate -> CMP + H+ + Phosphatidylglycerophosphate (12-methyl-tetradecanoyl, anteiso-C15) in the cytosol. anteisopentadecanoyl-CDPdiacylglycerolsn-glycerol-3-phosphate 3-phosphatidyltransferase (EC 2.7.8.5), encoded by 411466.7.peg.1295 or 411466.7.peg.1453. MetaNetX MNXR28720.
- 1-anteisoheptadecanoyl-sn-glycerol 3-phosphate (14-methyl-hexadecanoyl, anteiso-C17) + fa12coa,Anteiso-C17:0 CoA Anteisoheptadecanoyl-CoA -> CoA + 1,2-dianteisoheptadecanoyl-sn-glycerol 3-phosphate (14-methyl-hexadecanoyl, anteiso-C17) in the cytosol. anteisoheptadecanoyl-1-acylglycerol-3-phosphate O-acyltransferase (EC 2.3.1.51), encoded by 411466.7.peg.1558 or 411466.7.peg.1712. MetaNetX MNXR28671.
- CTP + H+ + 1,2-dianteisoheptadecanoyl-sn-glycerol 3-phosphate (14-methyl-hexadecanoyl, anteiso-C17) -> CDP-1,2-dianteisoheptadecanoylglycerol (14-methyl-hexadecanoyl, anteiso-C17) + Diphosphate in the cytosol. anteisoheptadecanoyl-phosphatidate cytidylyltransferase (EC 2.7.7.41), encoded by 411466.7.peg.1530. MetaNetX MNXR80502.
- CDP-1,2-dianteisoheptadecanoylglycerol (14-methyl-hexadecanoyl, anteiso-C17) + Glycerol 3-phosphate -> CMP + H+ + Phosphatidylglycerophosphate (14-methyl-hexadecanoyl, anteiso-C17) in the cytosol. anteisoheptadecanoyl-CDPdiacylglycerolsn-glycerol-3-phosphate 3-phosphatidyltransferase (EC 2.7.8.5), encoded by 411466.7.peg.1295 or 411466.7.peg.1453. MetaNetX MNXR28717.
- 1-isotetradecanoyl-sn-glycerol 3-phosphate (12-methyl-tridecanoyl, iso-C14) + fa1coa,Iso-C14:0 CoA Isotetradecanoyl-CoA -> CoA + H+ + 1,2-diisotetradecanoyl-sn-glycerol 3-phosphate (12-methyl-tridecanoyl, iso-C14) in the cytosol. isotetradecanoyl-1-acylglycerol-3-phosphate O-acyltransferase (EC 2.3.1.51), encoded by 411466.7.peg.1558 or 411466.7.peg.1712. MetaNetX MNXR28673.
- CTP + H+ + 1,2-diisotetradecanoyl-sn-glycerol 3-phosphate (12-methyl-tridecanoyl, iso-C14) -> CDP-1,2-diisotetradecanoylglycerol (12-methyl-tridecanoyl, iso-C14) + Diphosphate in the cytosol. isotetradecanoyl-phosphatidate cytidylyltransferase (EC 2.7.7.41), encoded by 411466.7.peg.1530. MetaNetX MNXR80503.
- CDP-1,2-diisotetradecanoylglycerol (12-methyl-tridecanoyl, iso-C14) + Glycerol 3-phosphate -> CMP + H+ + Phosphatidylglycerophosphate (12-methyltridecanoyl, iso-C14) in the cytosol. isotetradecanoyl-CDPdiacylglycerolsn-glycerol-3-phosphate 3-phosphatidyltransferase (EC 2.7.8.5), encoded by 411466.7.peg.1295 or 411466.7.peg.1453. MetaNetX MNXR28718.
- 1-isopentadecanoyl-sn-glycerol 3-phosphate (13-methyl-tetradecanoyl, iso-C15) + fa3coa,Iso-C15:0 CoA Isopentadecanoyl-CoA -> CoA + H+ + 1,2-diisopentadecanoyl-sn-glycerol 3-phosphate (13-methyl-tetradecanoyl, iso-C15) in the cytosol. isopentadecanoyl-1-acylglycerol-3-phosphate O-acyltransferase (EC 2.3.1.51), encoded by 411466.7.peg.1558 or 411466.7.peg.1712. MetaNetX MNXR28674.
- CTP + H+ + 1,2-diisopentadecanoyl-sn-glycerol 3-phosphate (13-methyl-tetradecanoyl, iso-C15) -> CDP-1,2-diisopentadecanoylglycerol (13-methyl-tetradecanoyl, iso-C15) + Diphosphate in the cytosol. isopentadecanoyl-phosphatidate cytidylyltransferase (EC 2.7.7.41), encoded by 411466.7.peg.1530. MetaNetX MNXR80504.
- CDP-1,2-diisopentadecanoylglycerol (13-methyl-tetradecanoyl, iso-C15) + Glycerol 3-phosphate -> CMP + H+ + Phosphatidylglycerophosphate (13-methyltetradecanoyl, iso-C15) in the cytosol. isopentadecanoyl-CDPdiacylglycerolsn-glycerol-3-phosphate 3-phosphatidyltransferase (EC 2.7.8.5), encoded by 411466.7.peg.1295 or 411466.7.peg.1453. MetaNetX MNXR28719.
- 1-isohexadecanoyl-sn-glycerol 3-phosphate (14-methyl-pentadecanoyl, iso-C16) + fa6coa,Iso-C16:0 CoA Isohexadecanoyl-CoA -> CoA + H+ + 1,2-diisohexadecanoyl-sn-glycerol 3-phosphate (14-methyl-pentadecanoyl, iso-C16) in the cytosol. isohexadecanoyl-1-acylglycerol-3-phosphate O-acyltransferase (EC 2.3.1.51), encoded by 411466.7.peg.1558 or 411466.7.peg.1712. MetaNetX MNXR28676.
- CTP + H+ + 1,2-diisohexadecanoyl-sn-glycerol 3-phosphate (14-methyl-pentadecanoyl, iso-C16) -> CDP-1,2-diisohexadecanoylglycerol (14-methyl-pentadecanoyl, iso-C16) + Diphosphate in the cytosol. isohexadecanoyl-phosphatidate cytidylyltransferase (EC 2.7.7.41), encoded by 411466.7.peg.1530. MetaNetX MNXR80506.
- CDP-1,2-diisohexadecanoylglycerol (14-methyl-pentadecanoyl, iso-C16) + Glycerol 3-phosphate -> CMP + H+ + Phosphatidylglycerophosphate (14-methylpentadecanoyl, iso-C16) in the cytosol. isohexadecanoyl-CDPdiacylglycerolsn-glycerol-3-phosphate 3-phosphatidyltransferase (EC 2.7.8.5), encoded by 411466.7.peg.1295 or 411466.7.peg.1453. MetaNetX MNXR28721.
- 1-isoheptadecanoyl-sn-glycerol 3-phosphate (15-methyl-hexadecanoyl, iso-C17) + fa11coa, Iso-C17:0 CoA Isoheptadecanoyl-CoA -> CoA + 1,2-diisoheptadecanoyl-sn-glycerol 3-phosphate (15-methyl-hexadecanoyl, iso-C17) in the cytosol. isoheptadecanoyl-1-acylglycerol-3-phosphate O-acyltransferase (EC 2.3.1.51), encoded by 411466.7.peg.1558 or 411466.7.peg.1712. MetaNetX MNXR28672.
- CTP + H+ + 1,2-diisoheptadecanoyl-sn-glycerol 3-phosphate (15-methyl-hexadecanoyl, iso-C17) -> CDP-1,2-diisoheptadecanoylglycerol (15-methyl-hexadecanoyl, iso-C17) + Diphosphate in the cytosol. isoheptadecanoyl-phosphatidate cytidylyltransferase (EC 2.7.7.41), encoded by 411466.7.peg.1530. MetaNetX MNXR80501.
- CDP-1,2-diisoheptadecanoylglycerol (15-methyl-hexadecanoyl, iso-C17) + Glycerol 3-phosphate -> CMP + H+ + Phosphatidylglycerophosphate (15-methyl-hexadecanoyl, iso-C17) in the cytosol. isoheptadecanoyl-CDPdiacylglycerolsn-glycerol-3-phosphate 3-phosphatidyltransferase (EC 2.7.8.5), encoded by 411466.7.peg.1295 or 411466.7.peg.1453. MetaNetX MNXR28716.
- 1-acyl-sn-glycerol 3-phosphate(2-) + Dodecanoyl-ACP (n-C12:0ACP) -> acyl carrier protein + 1,2-didodecanoyl-sn-glycerol 3-phosphate in the cytosol. 1-tetradecanoyl-sn-glycerol 3-phosphate O-acyltransferase (n-C12:0) (EC 2.3.1.51), encoded by 411466.7.peg.1558 or 411466.7.peg.1712. MetaNetX MNXR68311.
- CTP + H+ + 1,2-didodecanoyl-sn-glycerol 3-phosphate -> CDP-1,2-didodecanoylglycerol + Diphosphate in the cytosol. CDP-diacylglycerol synthetase (n-C12:0) (EC 2.7.7.41), encoded by 411466.7.peg.1530. MetaNetX MNXR68647.
- CDP-1,2-didodecanoylglycerol + Glycerol 3-phosphate -> CMP + H+ + Phosphatidylglycerophosphate (didodecanoyl, n-C12:0) in the cytosol. Phosphatidylglycerol synthase (n-C12:0) (EC 2.7.8.5), encoded by 411466.7.peg.1295 or 411466.7.peg.1453. MetaNetX MNXR69692.
- 1-tetradecanoyl-sn-glycerol 3-phosphate + Myristoyl-ACP (n-C14:0ACP) -> acyl carrier protein + 1,2-ditetradecanoyl-sn-glycerol 3-phosphate in the cytosol. 1-tetradecanoyl-sn-glycerol 3-phosphate O-acyltransferase (n-C14:0) (EC 2.3.1.51), encoded by 411466.7.peg.1558 or 411466.7.peg.1712. MetaNetX MNXR81582.
- 1-tetradec-7-enoyl-sn-glycerol 3-phosphate + cis-tetradec-7-enoyl-[acyl-carrier protein] (n-C14:1) -> acyl carrier protein + 1,2-ditetradec-7-enoyl-sn-glycerol 3-phosphate in the cytosol. 1-tetradec-7-enoyl-sn-glycerol 3-phosphate O-acyltransferase (n-C14:1) (EC 2.3.1.51), encoded by 411466.7.peg.1558 or 411466.7.peg.1712. MetaNetX MNXR68313.
- CTP + H+ + 1,2-ditetradec-7-enoyl-sn-glycerol 3-phosphate -> CDP-1,2-ditetradec-7-enoylglycerol + Diphosphate in the cytosol. CDP-diacylglycerol synthetase (n-C14:1) (EC 2.7.7.41), encoded by 411466.7.peg.1530. MetaNetX MNXR68649.
- CDP-1,2-ditetradec-7-enoylglycerol + Glycerol 3-phosphate -> CMP + H+ + Phosphatidylglycerophosphate (ditetradec-7-enoyl, n-C14:1) in the cytosol. Phosphatidylglycerol synthase (n-C14:1) (EC 2.7.8.5), encoded by 411466.7.peg.1295 or 411466.7.peg.1453. MetaNetX MNXR69694.
- 1-hexadecanoyl-sn-glycerol 3-phosphate + Palmitoyl-ACP (n-C16:0ACP) -> acyl carrier protein + 1,2-dihexadecanoyl-sn-glycerol 3-phosphate in the cytosol. 1-hexadecanoyl-sn-glycerol 3-phosphate O-acyltransferase (n-C16:0) (EC 2.3.1.51), encoded by 411466.7.peg.1558 or 411466.7.peg.1712. MetaNetX MNXR81583.
- 1-hexadec-9-enoyl-sn-glycerol 3-phosphate + cis-hexadec-9-enoyl-[acyl-carrier protein] (n-C16:1) -> acyl carrier protein + 1,2-dihexadec-9-enoyl-sn-glycerol 3-phosphate in the cytosol. 1-hexadec-7-enoyl-sn-glycerol 3-phosphate O-acyltransferase (n-C16:1) (EC 2.3.1.51), encoded by 411466.7.peg.1558 or 411466.7.peg.1712. MetaNetX MNXR81585.
- CTP + H+ + 1,2-dihexadec-9-enoyl-sn-glycerol 3-phosphate -> CDP-1,2-dihexadec-9-enoylglycerol + Diphosphate in the cytosol. CDP-diacylglycerol synthetase (n-C16:1) (EC 2.7.7.41), encoded by 411466.7.peg.1530. MetaNetX MNXR68652.
- CDP-1,2-dihexadec-9-enoylglycerol + Glycerol 3-phosphate -> CMP + H+ + Phosphatidylglycerophosphate (dihexadec-9-enoyl, n-C16:1) in the cytosol. Phosphatidylglycerol synthase (n-C16:1) (EC 2.7.8.5), encoded by 411466.7.peg.1295 or 411466.7.peg.1453. MetaNetX MNXR69697.
- 1-octadecanoyl-sn-glycerol 3-phosphate + Octadecanoyl-ACP (n-C18:0ACP) -> acyl carrier protein + 1,2-dioctadecanoyl-sn-glycerol 3-phosphate in the cytosol. 1-octadecanoyl-sn-glycerol 3-phosphate O-acyltransferase (n-C18:0) (EC 2.3.1.51), encoded by 411466.7.peg.1558 or 411466.7.peg.1712. MetaNetX MNXR81586.
- 1-octadec-11-enoyl-sn-glycerol 3-phosphate + cis-octadec-11-enoyl-[acyl-carrier protein] (n-C18:1) -> acyl carrier protein + 1,2-dioctadec-11-enoyl-sn-glycerol 3-phosphate in the cytosol. 1-octadec-7-enoyl-sn-glycerol 3-phosphate O-acyltransferase (n-C18:1) (EC 2.3.1.51), encoded by 411466.7.peg.1558 or 411466.7.peg.1712. MetaNetX MNXR81588.
- CTP + H+ + 1,2-dioctadec-11-enoyl-sn-glycerol 3-phosphate -> CDP-1,2-dioctadec-11-enoylglycerol + Diphosphate in the cytosol. CDP-diacylglycerol synthetase (n-C18:1) (EC 2.7.7.41), encoded by 411466.7.peg.1530. MetaNetX MNXR68654.
- CDP-1,2-dioctadec-11-enoylglycerol + Glycerol 3-phosphate -> CMP + H+ + Phosphatidylglycerophosphate (dioctadec-11-enoyl, n-C18:1) in the cytosol. Phosphatidylglycerol synthase (n-C18:1) (EC 2.7.8.5), encoded by 411466.7.peg.1295 or 411466.7.peg.1453. MetaNetX MNXR69699.
- 2 Phosphatidylglycerol (ditetradecanoyl, n-C14:0) <-> cardiolipin (tetratetradecanoyl, n-C14:0) + Glycerol in the cytosol. myristoyl-cardiolipin synthase (EC 2.7.8.-), encoded by 411466.7.peg.580 or 411466.7.peg.6. MetaNetX MNXR94338.
- 2 Phosphatidylglycerol (dihexadecanoyl, n-C16:0) <-> cardiolipin (tetrahexadecanoyl, n-C16:0) + Glycerol in the cytosol. palmitoyl-cardiolipin synthase (EC 2.7.8.-), encoded by 411466.7.peg.580 or 411466.7.peg.6. MetaNetX MNXR80553.
- 2 Phosphatidylglycerol (dioctadecanoyl, n-C18:0) <-> cardiolipin (tetraoctadecanoyl, n-C18:0) + Glycerol in the cytosol. stearoyl-cardiolipin synthase (EC 2.7.8.-), encoded by 411466.7.peg.580 or 411466.7.peg.6. MetaNetX MNXR80555.
- 2 Phosphatidylglycerol (12-methyl-tetradecanoyl, anteiso-C15) <-> cardiolipin (12-methyl-tetradecanoyl, anteiso-C15) + Glycerol in the cytosol. anteisopentadecanoyl-cardiolipin synthase (EC 2.7.8.-), encoded by 411466.7.peg.580 or 411466.7.peg.6. MetaNetX MNXR80560.
- 2 Phosphatidylglycerol (14-methyl-hexadecanoyl, anteiso-C17) <-> cardiolipin (14-methyl-hexadecanoyl, anteiso-C17) + Glycerol in the cytosol. anteisoheptadecanoyl-cardiolipin synthase (EC 2.7.8.-), encoded by 411466.7.peg.580 or 411466.7.peg.6. MetaNetX MNXR80557.
- 2 Phosphatidylglycerol (12-methyltridecanoyl, iso-C14) <-> cardiolipin (12-methyl-tridecanoyl, iso-C14) + Glycerol in the cytosol. isotetradecanoyl-cardiolipin synthase (EC 2.7.8.-), encoded by 411466.7.peg.580 or 411466.7.peg.6. MetaNetX MNXR80558.
- 2 Phosphatidylglycerol (13-methyltetradecanoyl, iso-C15) <-> cardiolipin (13-methyl-tetradecanoyl, iso-C15) + Glycerol in the cytosol. isopentadecanoyl-cardiolipin synthase (EC 2.7.8.-), encoded by 411466.7.peg.580 or 411466.7.peg.6. MetaNetX MNXR80559.
- 2 Phosphatidylglycerol (14-methylpentadecanoyl, iso-C16) <-> cardiolipin (14-methyl-pentadecanoyl, iso-C16) + Glycerol in the cytosol. isohexadecanoyl-cardiolipin synthase (EC 2.7.8.-), encoded by 411466.7.peg.580 or 411466.7.peg.6. MetaNetX MNXR80561.
- 2 Phosphatidylglycerol (15-methyl-hexadecanoyl, iso-C17) <-> cardiolipin (15-methyl-hexadecanoyl, iso-C17) + Glycerol in the cytosol. isoheptadecanoyl-cardiolipin synthase (EC 2.7.8.-), encoded by 411466.7.peg.580 or 411466.7.peg.6. MetaNetX MNXR80556.
- ATP + Glycerol -> ADP + Glycerol 3-phosphate + H+ in the cytosol. Glycerol Kinase (EC 2.7.1.30), encoded by 411466.7.peg.344. Rhea 21647; KEGG R00847; MetaNetX MNXR100348.
- CTP + Glycerol 3-phosphate + H+ -> CDPglycerol + Diphosphate in the cytosol. glycerol-3-phosphate cytidylyltransferase (EC 2.7.7.39), encoded by 411466.7.peg.192. MetaNetX MNXR99874.
- Glycerol 3-phosphate + NAD+ <-> Dihydroxyacetone phosphate + H+ + NADH in the cytosol. Glycerol-3-Phosphate Dehydrogenase (NAD) (EC 1.1.1.94), encoded by 411466.7.peg.1710. MetaNetX MNXR2438.
- Glycerol 3-phosphate + NADP+ -> Dihydroxyacetone phosphate + H+ + NADPH in the cytosol. glycerol-3-phosphate dehydrogenase (NADP) (EC 1.1.1.94), encoded by 411466.7.peg.1710. Rhea 11099; KEGG R00844; MetaNetX MNXR99877.
- Glycerol 3-phosphate + Ubiquinone-8 -> Dihydroxyacetone phosphate + Ubiquinol-8 in the cytosol. glycerol-3-phosphate dehydrogenase (ubiquinone-8) (EC 1.1.99.5), encoded by 411466.7.peg.1361 and 411466.7.peg.1362. MetaNetX MNXR69074.
- Glycerol 3-phosphate + Menaquinone 8 -> Dihydroxyacetone phosphate + Menaquinol 8 in the cytosol. glycerol-3-phosphate dehydrogenase (menaquinone-8) (EC 1.1.99.5), encoded by 411466.7.peg.1361 and 411466.7.peg.1362. MetaNetX MNXR26706.
- 2-Demethylmenaquinone 8 + Glycerol 3-phosphate -> 2-Demethylmenaquinol 8 + Dihydroxyacetone phosphate in the cytosol. glycerol-3-phosphate dehydrogenase (demethylmenaquinone-8) (EC 1.1.99.5), encoded by 411466.7.peg.1361 and 411466.7.peg.1362. MetaNetX MNXR69075.
- FAD + Glycerol 3-phosphate -> Dihydroxyacetone phosphate + FADH2 in the cytosol. glycerol 3 phosphate dehydrogenase FAD irreversible, encoded by 411466.7.peg.1361 and 411466.7.peg.1362.
- ATP + glycerone -> ADP + Dihydroxyacetone phosphate + H+ in the cytosol. dihydroxyacetone kinase (EC 2.7.1.29), encoded by 411466.7.peg.616 and 411466.7.peg.617. MetaNetX MNXR1537.
- sn-Glycero-3-phosphocholine + H2O -> Choline + Glycerol 3-phosphate + H+ in the cytosol. Glycerophosphodiester Phosphodiesterase (Glycerophosphocholine) (EC 3.1.4.2, 3.1.4.46), encoded by 411466.7.peg.1819 or 411466.7.peg.371. Rhea 16064; KEGG R01030; MetaNetX MNXR100410.
- 1-acyl-sn-glycerol 3-phosphate(2-) + H2O -> laurate + Glycerol 3-phosphate + H+ in the cytosol. Lysophospholipase L1 (2-acylglycerophosphotidate, n-C12:0) (EC 3.1.1.5), encoded by 411466.7.peg.1064 or 411466.7.peg.936. MetaNetX MNXR3269.
- 1-tetradecanoyl-sn-glycerol 3-phosphate + H2O -> Glycerol 3-phosphate + H+ + tetradecanoate (n-C14:0) in the cytosol. Lysophospholipase L1 (2-acylglycerophosphotidate, n-C14:0) (EC 3.1.1.5), encoded by 411466.7.peg.1064 or 411466.7.peg.936. MetaNetX MNXR3270.
- 1-tetradec-7-enoyl-sn-glycerol 3-phosphate + H2O -> Glycerol 3-phosphate + H+ + tetradecenoate (n-C14:1) in the cytosol. Lysophospholipase L1 (2-acylglycerophosphotidate, n-C14:1) (EC 3.1.1.5), encoded by 411466.7.peg.1064 or 411466.7.peg.936. MetaNetX MNXR69333.
- 1-hexadecanoyl-sn-glycerol 3-phosphate + H2O -> Glycerol 3-phosphate + H+ + Hexadecanoate (n-C16:0) in the cytosol. Lysophospholipase L1 (2-acylglycerophosphotidate, n-C16:0) (EC 3.1.1.5), encoded by 411466.7.peg.1064 or 411466.7.peg.936. MetaNetX MNXR69334.
- 1-hexadec-9-enoyl-sn-glycerol 3-phosphate + H2O -> Glycerol 3-phosphate + H+ + Hexadecenoate (n-C16:1) in the cytosol. Lysophospholipase L1 (2-acylglycerophosphotidate, n-C16:1) (EC 3.1.1.5), encoded by 411466.7.peg.1064 or 411466.7.peg.936. MetaNetX MNXR80380.
- 1-octadecanoyl-sn-glycerol 3-phosphate + H2O -> Glycerol 3-phosphate + H+ + octadecanoate (n-C18:0) in the cytosol. Lysophospholipase L1 (2-acylglycerophosphotidate, n-C18:0) (EC 3.1.1.5), encoded by 411466.7.peg.1064 or 411466.7.peg.936. MetaNetX MNXR69336.
- 1-octadec-11-enoyl-sn-glycerol 3-phosphate + H2O -> Glycerol 3-phosphate + H+ + octadecenoate (n-C18:1) in the cytosol. Lysophospholipase L1 (2-acylglycerophosphotidate, n-C18:1) (EC 3.1.1.5), encoded by 411466.7.peg.1064 or 411466.7.peg.936. MetaNetX MNXR69337.
- 1-Acyl-sn-glycero-3-phosphoethanolamine (n-C12:0) + H2O -> laurate + sn-Glycero-3-phosphoethanolamine + H+ in the cytosol. Lysophospholipase L1 (2-acylglycerophosphoethanolamine, n-C12:0) (EC 3.1.1.5), encoded by 411466.7.peg.1064 or 411466.7.peg.936. MetaNetX MNXR94194.
- sn-Glycero-3-phosphoethanolamine + H2O -> Ethanolamine + Glycerol 3-phosphate + H+ in the cytosol. Glycerophosphodiester phosphodiesterase (Glycerophosphoethanolamine) (EC 3.1.4.46), encoded by 411466.7.peg.1819 or 411466.7.peg.371. MetaNetX MNXR2803.
- 1-Acyl-sn-glycero-3-phosphoethanolamine (n-C14:0) + H2O -> sn-Glycero-3-phosphoethanolamine + H+ + tetradecanoate (n-C14:0) in the cytosol. Lysophospholipase L1 (2-acylglycerophosphoethanolamine, n-C14:0) (EC 3.1.1.5), encoded by 411466.7.peg.1064 or 411466.7.peg.936. MetaNetX MNXR3277.
- 1-Acyl-sn-glycero-3-phosphoethanolamine (n-C14:1) + H2O -> sn-Glycero-3-phosphoethanolamine + H+ + tetradecenoate (n-C14:1) in the cytosol. Lysophospholipase L1 (2-acylglycerophosphoethanolamine, n-C14:1) (EC 3.1.1.5), encoded by 411466.7.peg.1064 or 411466.7.peg.936. MetaNetX MNXR94195.
- 1-Acyl-sn-glycero-3-phosphoethanolamine (n-C16:0) + H2O -> sn-Glycero-3-phosphoethanolamine + H+ + Hexadecanoate (n-C16:0) in the cytosol. Lysophospholipase L1 (2-acylglycerophosphoethanolamine, n-C16:0) (EC 3.1.1.5), encoded by 411466.7.peg.1064 or 411466.7.peg.936. MetaNetX MNXR3279.
- 1-Acyl-sn-glycero-3-phosphoethanolamine (n-C16:1) + H2O -> sn-Glycero-3-phosphoethanolamine + H+ + Hexadecenoate (n-C16:1) in the cytosol. Lysophospholipase L1 (2-acylglycerophosphoethanolamine, n-C16:1) (EC 3.1.1.5), encoded by 411466.7.peg.1064 or 411466.7.peg.936. MetaNetX MNXR94196.
- 1-Acyl-sn-glycero-3-phosphoethanolamine (n-C18:0) + H2O -> sn-Glycero-3-phosphoethanolamine + H+ + octadecanoate (n-C18:0) in the cytosol. Lysophospholipase L1 (2-acylglycerophosphoethanolamine, n-C18:0) (EC 3.1.1.5), encoded by 411466.7.peg.1064 or 411466.7.peg.936. MetaNetX MNXR80382.
- 1-Acyl-sn-glycero-3-phosphoethanolamine (n-C18:1) + H2O -> sn-Glycero-3-phosphoethanolamine + H+ + octadecenoate (n-C18:1) in the cytosol. Lysophospholipase L1 (2-acylglycerophosphoethanolamine, n-C18:1) (EC 3.1.1.5), encoded by 411466.7.peg.1064 or 411466.7.peg.936. MetaNetX MNXR80383.
- 1-Acyl-sn-glycero-3-phosphoglycerol (n-C12:0) + H2O -> laurate + Glycerophosphoglycerol + H+ in the cytosol. Lysophospholipase L1 (2-acylglycerophosphoglycerol, n-C12:0) (EC 3.1.1.5), encoded by 411466.7.peg.1064 or 411466.7.peg.936. MetaNetX MNXR94197.
- Glycerophosphoglycerol + H2O -> Glycerol 3-phosphate + Glycerol + H+ in the cytosol. Glycerophosphodiester phosphodiesterase (Glycerophosphoglycerol) (EC 3.1.4.46), encoded by 411466.7.peg.1819 or 411466.7.peg.371. MetaNetX MNXR69183.
- 1-Acyl-sn-glycero-3-phosphoglycerol (n-C14:0) + H2O -> Glycerophosphoglycerol + H+ + tetradecanoate (n-C14:0) in the cytosol. Lysophospholipase L1 (2-acylglycerophosphoglycerol, n-C14:0) (EC 3.1.1.5), encoded by 411466.7.peg.1064 or 411466.7.peg.936. MetaNetX MNXR94198.
- 1-Acyl-sn-glycero-3-phosphoglycerol (n-C14:1) + H2O -> Glycerophosphoglycerol + H+ + tetradecenoate (n-C14:1) in the cytosol. Lysophospholipase L1 (2-acylglycerophosphoglycerol, n-C14:1) (EC 3.1.1.5), encoded by 411466.7.peg.1064 or 411466.7.peg.936. MetaNetX MNXR94199.
- 1-Acyl-sn-glycero-3-phosphoglycerol (n-C16:0) + H2O -> Glycerophosphoglycerol + H+ + Hexadecanoate (n-C16:0) in the cytosol. Lysophospholipase L1 (2-acylglycerophosphoglycerol, n-C16:0) (EC 3.1.1.5), encoded by 411466.7.peg.1064 or 411466.7.peg.936. MetaNetX MNXR94200.
- 1-Acyl-sn-glycero-3-phosphoglycerol (n-C16:1) + H2O -> Glycerophosphoglycerol + H+ + Hexadecenoate (n-C16:1) in the cytosol. Lysophospholipase L1 (2-acylglycerophosphoglycerol, n-C16:1) (EC 3.1.1.5), encoded by 411466.7.peg.1064 or 411466.7.peg.936. MetaNetX MNXR94201.
- 1-Acyl-sn-glycero-3-phosphoglycerol (n-C18:0) + H2O -> Glycerophosphoglycerol + H+ + octadecanoate (n-C18:0) in the cytosol. Lysophospholipase L1 (2-acylglycerophosphoglycerol, n-C18:0) (EC 3.1.1.5), encoded by 411466.7.peg.1064 or 411466.7.peg.936. MetaNetX MNXR94202.
- 1-Acyl-sn-glycero-3-phosphoglycerol (n-C18:1) + H2O -> Glycerophosphoglycerol + H+ + octadecenoate (n-C18:1) in the cytosol. Lysophospholipase L1 (2-acylglycerophosphoglycerol, n-C18:1) (EC 3.1.1.5), encoded by 411466.7.peg.1064 or 411466.7.peg.936. MetaNetX MNXR69346.
- 2-dodecanoyl-sn-glycerol 3-phosphate + H2O -> laurate + Glycerol 3-phosphate + 2 H+ in the cytosol. Lysophospholipase L2 (2-acylglycerophosphotidate, n-C12:0) (EC 3.1.1.5), encoded by 411466.7.peg.1064 or 411466.7.peg.936. MetaNetX MNXR69347.
- 2-tetradecanoyl-sn-glycerol 3-phosphate + H2O -> Glycerol 3-phosphate + 2 H+ + tetradecanoate (n-C14:0) in the cytosol. Lysophospholipase L2 (2-acylglycerophosphotidate, n-C14:0) (EC 3.1.1.5), encoded by 411466.7.peg.1064 or 411466.7.peg.936. MetaNetX MNXR69348.
- 2-tetradec-7-enoyl-sn-glycerol 3-phosphate + H2O -> Glycerol 3-phosphate + 2 H+ + tetradecenoate (n-C14:1) in the cytosol. Lysophospholipase L2 (2-acylglycerophosphotidate, n-C14:1) (EC 3.1.1.5), encoded by 411466.7.peg.1064 or 411466.7.peg.936. MetaNetX MNXR69349.
- 2-hexadecanoyl-sn-glycerol 3-phosphate + H2O -> Glycerol 3-phosphate + 2 H+ + Hexadecanoate (n-C16:0) in the cytosol. Lysophospholipase L2 (2-acylglycerophosphotidate, n-C16:0) (EC 3.1.1.5), encoded by 411466.7.peg.1064 or 411466.7.peg.936. MetaNetX MNXR83224.
- 2-hexadec-9-enoyl-sn-glycerol 3-phosphate + H2O -> Glycerol 3-phosphate + 2 H+ + Hexadecenoate (n-C16:1) in the cytosol. Lysophospholipase L2 (2-acylglycerophosphotidate, n-C16:1) (EC 3.1.1.5), encoded by 411466.7.peg.1064 or 411466.7.peg.936. MetaNetX MNXR80385.
- 2-octadecanoyl-sn-glycerol 3-phosphate + H2O -> Glycerol 3-phosphate + 2 H+ + octadecanoate (n-C18:0) in the cytosol. Lysophospholipase L2 (2-acylglycerophosphotidate, n-C18:0) (EC 3.1.1.5), encoded by 411466.7.peg.1064 or 411466.7.peg.936. MetaNetX MNXR83225.
- 2-octadec-11-enoyl-sn-glycerol 3-phosphate + H2O -> Glycerol 3-phosphate + 2 H+ + octadecenoate (n-C18:1) in the cytosol. Lysophospholipase L2 (2-acylglycerophosphotidate, n-C18:1) (EC 3.1.1.5), encoded by 411466.7.peg.1064 or 411466.7.peg.936. MetaNetX MNXR69352.
- 2-Acyl-sn-glycero-3-phosphoethanolamine (n-C12:0) + H2O -> laurate + sn-Glycero-3-phosphoethanolamine + H+ in the cytosol. Lysophospholipase L2 (2-acylglycerophosphoethanolamine, n-C12:0) (EC 3.1.1.5), encoded by 411466.7.peg.1064 or 411466.7.peg.936. MetaNetX MNXR94217.
- 2-Acyl-sn-glycero-3-phosphoethanolamine (n-C14:0) + H2O -> sn-Glycero-3-phosphoethanolamine + H+ + tetradecanoate (n-C14:0) in the cytosol. Lysophospholipase L2 (2-acylglycerophosphoethanolamine, n-C14:0) (EC 3.1.1.5), encoded by 411466.7.peg.1064 or 411466.7.peg.936. MetaNetX MNXR3312.
- 2-Acyl-sn-glycero-3-phosphoethanolamine (n-C14:1) + H2O -> sn-Glycero-3-phosphoethanolamine + H+ + tetradecenoate (n-C14:1) in the cytosol. Lysophospholipase L2 (2-acylglycerophosphoethanolamine, n-C14:1) (EC 3.1.1.5), encoded by 411466.7.peg.1064 or 411466.7.peg.936. MetaNetX MNXR94218.
- 2-Acyl-sn-glycero-3-phosphoethanolamine (n-C16:0) + H2O -> sn-Glycero-3-phosphoethanolamine + H+ + Hexadecanoate (n-C16:0) in the cytosol. Lysophospholipase L2 (2-acylglycerophosphoethanolamine, n-C16:0) (EC 3.1.1.5), encoded by 411466.7.peg.1064 or 411466.7.peg.936. MetaNetX MNXR69370.
- 2-Acyl-sn-glycero-3-phosphoethanolamine (n-C16:1) + H2O -> sn-Glycero-3-phosphoethanolamine + H+ + Hexadecenoate (n-C16:1) in the cytosol. Lysophospholipase L2 (2-acylglycerophosphoethanolamine, n-C16:1) (EC 3.1.1.5), encoded by 411466.7.peg.1064 or 411466.7.peg.936. MetaNetX MNXR94219.
- 2-Acyl-sn-glycero-3-phosphoethanolamine (n-C18:0) + H2O -> sn-Glycero-3-phosphoethanolamine + H+ + octadecanoate (n-C18:0) in the cytosol. Lysophospholipase L2 (2-acylglycerophosphoethanolamine, n-C18:0) (EC 3.1.1.5), encoded by 411466.7.peg.1064 or 411466.7.peg.936. MetaNetX MNXR69371.
- 2-Acyl-sn-glycero-3-phosphoethanolamine (n-C18:1) + H2O -> sn-Glycero-3-phosphoethanolamine + H+ + octadecenoate (n-C18:1) in the cytosol. Lysophospholipase L2 (2-acylglycerophosphoethanolamine, n-C18:1) (EC 3.1.1.5), encoded by 411466.7.peg.1064 or 411466.7.peg.936. MetaNetX MNXR94220.
- 2-Acyl-sn-glycero-3-phosphoglycerol (n-C12:0) + H2O -> laurate + Glycerophosphoglycerol + H+ in the cytosol. Lysophospholipase L2 (2-acylglycerophosphoglycerol, n-C12:0) (EC 3.1.1.5), encoded by 411466.7.peg.1064 or 411466.7.peg.936. MetaNetX MNXR94221.
- 2-Acyl-sn-glycero-3-phosphoglycerol (n-C14:0) + H2O -> Glycerophosphoglycerol + H+ + tetradecanoate (n-C14:0) in the cytosol. Lysophospholipase L2 (2-acylglycerophosphoglycerol, n-C14:0) (EC 3.1.1.5), encoded by 411466.7.peg.1064 or 411466.7.peg.936. MetaNetX MNXR94222.
- 2-Acyl-sn-glycero-3-phosphoglycerol (n-C14:1) + H2O -> Glycerophosphoglycerol + H+ + tetradecenoate (n-C14:1) in the cytosol. Lysophospholipase L2 (2-acylglycerophosphoglycerol, n-C14:1) (EC 3.1.1.5), encoded by 411466.7.peg.1064 or 411466.7.peg.936. MetaNetX MNXR94223.
- 2-Acyl-sn-glycero-3-phosphoglycerol (n-C16:0) + H2O -> Glycerophosphoglycerol + H+ + Hexadecanoate (n-C16:0) in the cytosol. Lysophospholipase L2 (2-acylglycerophosphoglycerol, n-C16:0) (EC 3.1.1.5), encoded by 411466.7.peg.1064 or 411466.7.peg.936. MetaNetX MNXR94224.
- 2-Acyl-sn-glycero-3-phosphoglycerol (n-C16:1) + H2O -> Glycerophosphoglycerol + H+ + Hexadecenoate (n-C16:1) in the cytosol. Lysophospholipase L2 (2-acylglycerophosphoglycerol, n-C16:1) (EC 3.1.1.5), encoded by 411466.7.peg.1064 or 411466.7.peg.936. MetaNetX MNXR94225.
- 2-Acyl-sn-glycero-3-phosphoglycerol (n-C18:0) + H2O -> Glycerophosphoglycerol + H+ + octadecanoate (n-C18:0) in the cytosol. Lysophospholipase L2 (2-acylglycerophosphoglycerol, n-C18:0) (EC 3.1.1.5), encoded by 411466.7.peg.1064 or 411466.7.peg.936. MetaNetX MNXR94226.
- 2-Acyl-sn-glycero-3-phosphoglycerol (n-C18:1) + H2O -> Glycerophosphoglycerol + H+ + octadecenoate (n-C18:1) in the cytosol. Lysophospholipase L2 (2-acylglycerophosphoglycerol, n-C18:1) (EC 3.1.1.5), encoded by 411466.7.peg.1064 or 411466.7.peg.936. MetaNetX MNXR94227.